Organism: Ureibacillus chungkukjangi. Proteins placed by automatic annotation (unreviewed entries).

Sub-pathway: UDP from UMP (UMPK route)
Step 1 of 1: UMP kinase (EC 2.7.4.22). Genes: pyrH (BJ095_1207, A0A318TIP2)
  UMP + ATP = UDP + ADP [RHEA:24400]

Sub-pathway: CTP from UDP
Step 2 of 2: CTP synthase (glutamine hydrolyzing) (EC 6.3.4.2). Genes: pyrG (BJ095_10424, A0A318TRP3)
  UTP + L-glutamine + ATP + H2O = CTP + L-glutamate + ADP + phosphate + 2 H(+) [RHEA:26426]
  L-glutamine + H2O = L-glutamate + NH4(+) [RHEA:15889]
  UTP + NH4(+) + ATP = CTP + ADP + phosphate + 2 H(+) [RHEA:16597]

Pathway: CTP biosynthesis via de novo pathway (pyrimidine metabolism) in Ureibacillus chungkukjangi.
